Organism: Anoxybacillus kestanbolensis. Proteins placed by automatic annotation (unreviewed entries).

Member: 6-carboxytetrahydropterin synthase (EC 4.1.2.50). Genes: BO219_13015 (A0A1V3FGD7)
  7,8-dihydroneopterin 3'-triphosphate + H2O = 6-carboxy-5,6,7,8-tetrahydropterin + triphosphate + acetaldehyde + 2 H(+) [RHEA:27966]
Member: 7-carboxy-7-deazaguanine synthase (EC 4.3.99.3). Genes: queE (BO219_13010, A0A1V3FGT6)
  6-carboxy-5,6,7,8-tetrahydropterin + H(+) = 7-carboxy-7-carbaguanine + NH4(+) [RHEA:27974]
Member: 7-cyano-7-deazaguanine synthase (EC 6.3.4.20). Genes: queC (BO219_13020, A0A1V3FG56)
  7-carboxy-7-carbaguanine + NH4(+) + 2 ATP = 7-cyano-7-carbaguanine + 2 AMP + 2 diphosphate + 2 H(+) [RHEA:27982]

Pathway: 7-cyano-7-deazaguanine biosynthesis (purine metabolism) in Anoxybacillus kestanbolensis.
